Butanoate metabolism - Lichenicola cladoniae
KEGG pathway lck00650
Organism: Lichenicola cladoniae (Prokaryotes > Bacteria > Alphaproteobacteria > Lichenicola)
Projected from a reference pathway through KEGG orthologs, so not all of it need apply to this organism.
Class: Metabolism > Carbohydrate metabolism

Reactions
Acetyl-CoA <=> Acetoacetyl-CoA. 2 Acetyl-CoA <=> CoA + Acetoacetyl-CoA (R00238, EC 2.3.1.9). Catalysed by acetyl-CoA C-acetyltransferase: HN018_04335.
(S)-3-Hydroxy-3-methylglutaryl-CoA => Acetoacetate + Acetyl-CoA. (S)-3-Hydroxy-3-methylglutaryl-CoA <=> Acetyl-CoA + Acetoacetate (R01360, EC 4.1.3.4). Catalysed by hydroxymethylglutaryl-CoA lyase: HN018_27240.
Succinate semialdehyde => Succinate. Succinate semialdehyde + NAD+ + H2O <=> Succinate + NADH + H+ (R00713, EC 1.2.1.16, 1.2.1.24). Catalysed by succinate-semialdehyde dehydrogenase / glutarate-semialdehyde dehydrogenase: HN018_18125, HN018_23060, HN018_24590, HN018_27620; succinate-semialdehyde dehydrogenase: HN018_02340, HN018_22970.
Succinate semialdehyde => Succinate. Succinate semialdehyde + NADP+ + H2O <=> Succinate + NADPH + H+ (R00714, EC 1.2.1.16, 1.2.1.79). Catalysed by succinate-semialdehyde dehydrogenase / glutarate-semialdehyde dehydrogenase: HN018_18125, HN018_23060, HN018_24590, HN018_27620; succinate-semialdehyde dehydrogenase: HN018_02340, HN018_22970.
Acetoacetate <=> Acetoacetyl-CoA. Succinyl-CoA + Acetoacetate <=> Succinate + Acetoacetyl-CoA (R00410, EC 2.8.3.5). Catalysed by 3-oxoacid CoA-transferase subunit A: HN018_04340; 3-oxoacid CoA-transferase subunit B: HN018_04345.
Propan-2-ol <=> Acetone. Propan-2-ol + NAD+ <=> Acetone + NADH + H+ (R10703, EC 1.1.1.-). Catalysed by NAD+-dependent secondary alcohol dehydrogenase Adh1: HN018_08475.
Succinate <=> Fumarate. Quinone + Succinate <=> Hydroquinone + Fumarate (R02164, EC 1.3.5.1). Catalysed by succinate dehydrogenase flavoprotein subunit: HN018_02600; succinate dehydrogenase iron-sulfur subunit: HN018_02595; succinate dehydrogenase cytochrome b subunit: sdhC (HN018_02610); succinate dehydrogenase membrane anchor subunit: sdhD (HN018_02605).
Pyruvate => (S)-2-Acetolactate. (S)-2-Acetolactate + CO2 <=> 2 Pyruvate (R00226, EC 2.2.1.6). Catalysed by acetolactate synthase I/II/III large subunit: HN018_18490; acetolactate synthase I/III small subunit: ilvN (HN018_18485).
(R)-Acetoin <=> (R,R)-Butane-2,3-diol. (R,R)-Butane-2,3-diol + NAD+ <=> (R)-Acetoin + NADH + H+ (R02946, EC 1.1.1.4). Catalysed by (R,R)-butanediol dehydrogenase / meso-butanediol dehydrogenase / diacetyl reductase: HN018_04225; meso-butanediol dehydrogenase / (S,S)-butanediol dehydrogenase / diacetyl reductase: HN018_04155, HN018_08470, HN018_17910, HN018_20995.
Diacetyl => (R)-Acetoin. (R)-Acetoin + NAD+ <=> Diacetyl + NADH + H+ (R02855, EC 1.1.1.303). Catalysed by (R,R)-butanediol dehydrogenase / meso-butanediol dehydrogenase / diacetyl reductase: HN018_04225; meso-butanediol dehydrogenase / (S,S)-butanediol dehydrogenase / diacetyl reductase: HN018_04155, HN018_08470, HN018_17910, HN018_20995.
Diacetyl => (S)-Acetoin. Diacetyl + NADH + H+ <=> (S)-Acetoin + NAD+ (R09078, EC 1.1.1.304). Catalysed by meso-butanediol dehydrogenase / (S,S)-butanediol dehydrogenase / diacetyl reductase: HN018_04155, HN018_08470, HN018_17910, HN018_20995; meso-butanediol dehydrogenase / (S,S)-butanediol dehydrogenase / diacetyl reductase: HN018_06425.
(S)-Acetoin <=> (S,S)-Butane-2,3-diol. (S,S)-Butane-2,3-diol + NAD+ <=> (S)-Acetoin + NADH + H+ (R03707, EC 1.1.1.76). Catalysed by meso-butanediol dehydrogenase / (S,S)-butanediol dehydrogenase / diacetyl reductase: HN018_04155, HN018_08470, HN018_17910, HN018_20995; meso-butanediol dehydrogenase / (S,S)-butanediol dehydrogenase / diacetyl reductase: HN018_06425.
Crotonoyl-CoA <=> (S)-3-Hydroxybutanoyl-CoA. (S)-3-Hydroxybutanoyl-CoA <=> Crotonoyl-CoA + H2O (R03026, EC 4.2.1.17). Catalysed by enoyl-CoA hydratase: HN018_09425.
(S)-3-Hydroxybutanoyl-CoA <=> Acetoacetyl-CoA. (S)-3-Hydroxybutanoyl-CoA + NAD+ <=> Acetoacetyl-CoA + NADH + H+ (R01975, EC 1.1.1.35). Catalysed by 3-hydroxyacyl-CoA dehydrogenase: HN018_21705.
(S)-3-Hydroxybutanoyl-CoA <=> Acetoacetyl-CoA. (S)-3-Hydroxybutanoyl-CoA + NADP+ <=> Acetoacetyl-CoA + NADPH + H+ (R01976, EC 1.1.1.157). Catalysed by 3-hydroxybutyryl-CoA dehydrogenase: HN018_01310.
4-Hydroxybutanoic acid <=> Succinate semialdehyde. 4-Hydroxybutanoic acid + NAD+ <=> Succinate semialdehyde + NADH + H+ (R01644, EC 1.1.1.61). Catalysed by 4-hydroxybutyrate dehydrogenase: HN018_18095.
meso-2,3-Butanediol <=> (S)-Acetoin. meso-2,3-Butanediol + NAD+ <=> (S)-Acetoin + NADH + H+ (R10504, EC 1.1.1.-). Catalysed by (R,R)-butanediol dehydrogenase / meso-butanediol dehydrogenase / diacetyl reductase: HN018_04225.
meso-2,3-Butanediol <=> (R)-Acetoin. meso-2,3-Butanediol + NAD+ <=> (R)-Acetoin + NADH + H+ (R10505, EC 1.1.1.-). Catalysed by meso-butanediol dehydrogenase / (S,S)-butanediol dehydrogenase / diacetyl reductase: HN018_04155, HN018_08470, HN018_17910, HN018_20995; meso-butanediol dehydrogenase / (S,S)-butanediol dehydrogenase / diacetyl reductase: HN018_06425.
